EMBL GEMs Humibacter albus DSM 18994: Nitrogen metabolism
Organism: Humibacter albus DSM 18994
7 reactions and 6 genes.
The model file names no subsystems; reactions are grouped by the subsystem or pathway that their identifiers have in BiGG, VMH, KEGG or MetaCyc, so a group may be only a fragment of its pathway.

reaction | equation | compartment | EC | gene rule | PMID
Agmatine deaminase | Agmatine + H2O => H+ + Ammonium + N-Carbamoylputrescine | cytosol | 3.5.3.12 | WP_026940018.1 | -
N-carbamoylputrescine amidohydrolase | 2 H+ + 2 H2O + N-Carbamoylputrescine => Bicarbonate + Ammonium + Putrescine | cytosol | - | WP_022900170.1 | -
Allantoinase | Allantoin + H2O => Allantoate + H+ | cytosol | 3.5.2.5 | WP_022900366.1 | -
GLYCL 2 | CO2 + 5,10-Methylenetetrahydrofolate + Nicotinamide adenine dinucleotide - reduced + Ammonium => Glycine + Nicotinamide adenine dinucleotide + 5,6,7,8-Tetrahydrofolate | cytosol | 2.1.2.10 | WP_022900602.1 | -
Carboxylic acid dissociation | CO2 + H2O <=> Carbonic acid | cytosol | - | WP_022900573.1 | -
Ferredoxin-nitrate reductase | 2 H+ + Nitrate + 2 Reduced ferredoxin => H2O + Nitrite + 2 Oxidized ferredoxin | cytosol | 1.7.7.2 | WP_022900696.1 | -
Ureidoglycolate hydrolase | 2 H+ + H2O + (-)-Ureidoglycolate => CO2 + Glyoxylate + 2 Ammonium | cytosol | 3.5.3.19 | - | -

Genes: WP_026940018.1, WP_022900366.1, WP_022900170.1, WP_022900602.1, WP_022900573.1, WP_022900696.1